Organism: Acinetobacter genomosp. 33YU. Proteins placed by automatic annotation (unreviewed entries).

Other members. Genes: AC058_05290 (A0A1V2UZI7)

Pathway: L-phenylalanine degradation (amino-acid degradation) in Acinetobacter genomosp. 33YU.
